# Cornified envelope formation - Streptomyces tsukubensis
KEGG pathway stsu04382
Organism: Streptomyces tsukubensis (Prokaryotes > Bacteria > Actinomycetota > Streptomyces)
Derived from the reference map by orthology, which does not show that the pathway is active here.
Only part of this genome's gene assignments is listed here.
Class: Organismal Systems > Development and regeneration

Genes:
B7R87_18235: hypothetical protein [K00654; EC 2.3.1.50]
